Lysine degradation - Methylocaldum marinum
KEGG pathway mmai00310
Organism: Methylocaldum marinum (Prokaryotes > Bacteria > other Gammaproteobacteria > Methylocaldum)
Projected from a reference pathway through KEGG orthologs, so not all of it need apply to this organism.
Class: Metabolism > Amino acid metabolism

Reactions:
5-Oxopentanoate <=> Glutarate. 5-Oxopentanoate + NAD+ + H2O <=> Glutarate + NADH + H+ (R02401, EC 1.2.1.20). Catalysed by succinate-semialdehyde dehydrogenase / glutarate-semialdehyde dehydrogenase: sS8_1420.
Acetoacetyl-CoA => Acetyl-CoA. 2 Acetyl-CoA <=> CoA + Acetoacetyl-CoA (R00238, EC 2.3.1.9). Catalysed by acetyl-CoA C-acetyltransferase: sS8_1417.
L-2-Aminoadipate 6-semialdehyde <=> L-2-Aminoadipate (R13037). Catalysed by L-aminoadipate-semialdehyde dehydrogenase: sS8_3474.
[Dihydrolipoyllysine-residue succinyltransferase] S-glutaryldihydrolipoyllysine => Glutaryl-CoA. Glutaryl-CoA + Enzyme N6-(dihydrolipoyl)lysine <=> CoA + [Dihydrolipoyllysine-residue succinyltransferase] S-glutaryldihydrolipoyllysine (R02571, EC 2.3.1.61). Catalysed by 2-oxoglutarate dehydrogenase E2 component (dihydrolipoamide succinyltransferase): sS8_2620.
Enzyme N6-(dihydrolipoyl)lysine => Enzyme N6-(lipoyl)lysine. Enzyme N6-(dihydrolipoyl)lysine + NAD+ <=> Enzyme N6-(lipoyl)lysine + NADH + H+ (R07618, EC 1.8.1.4). Catalysed by dihydrolipoyl dehydrogenase: sS8_5310.
D-Lysine <=> 6-Amino-2-oxohexanoate. D-Lysine + 2-Oxo acid <=> 6-Amino-2-oxohexanoate + D-Amino acid (R02851, EC 2.6.1.21). Catalysed by D-alanine transaminase: sS8_3327.
4-Trimethylammoniobutanal => 4-Trimethylammoniobutanoate. 4-Trimethylammoniobutanal + NAD+ + H2O <=> 4-Trimethylammoniobutanoate + NADH + H+ (R03283, EC 1.2.1.3). Catalysed by aldehyde dehydrogenase (NAD+): sS8_0817.
